Pathway: Phosphonate and phosphinate metabolism - Streptomyces mobaraensis
KEGG pathway smob00440
Organism: Streptomyces mobaraensis (Prokaryotes > Bacteria > Actinomycetota > Streptomyces)
Genes are placed on KEGG's reference pathway by orthology. The organism may not use every step.
Only part of this genome's gene assignments is listed here.
Class: Metabolism > Metabolism of other amino acids

## Reactions
Demethylphosphinothricin => N-Acetyldemethylphosphinothricin. Demethylphosphinothricin + Acetyl-CoA <=> N-Acetyldemethylphosphinothricin + CoA (R08871, EC 2.3.1.183). Catalysed by phosphinothricin acetyltransferase: J7W19_03745.
L-Phosphinothricin => N-Acetylphosphinothricin. Acetyl-CoA + L-Phosphinothricin <=> CoA + N-Acetylphosphinothricin (R08938, EC 2.3.1.183). Catalysed by phosphinothricin acetyltransferase: J7W19_03745.
N-Monomethyl-2-aminoethylphosphonate => Phosphonoacetaldehyde. N-Monomethyl-2-aminoethylphosphonate + Oxygen + H2O <=> Phosphonoacetaldehyde + Methylamine + Hydrogen peroxide (R13384, EC 1.5.3.27). Catalysed by 2-(methylaminoethyl)phosphonate oxidase: J7W19_03490.
2-Aminoethylphosphonate => Phosphonoacetaldehyde. 2-Aminoethylphosphonate + Oxygen + H2O <=> Phosphonoacetaldehyde + Ammonia + Hydrogen peroxide (R13389, EC 1.5.3.27). Catalysed by 2-(methylaminoethyl)phosphonate oxidase: J7W19_03490.
